EMBL GEMs Mycobacterium wolinskyi ATCC 700010: Amino Acid Metabolism
Organism: Mycobacterium wolinskyi ATCC 700010
4 reactions and 6 genes.
The model file names no subsystems; reactions are grouped by the subsystem or pathway that their identifiers have in BiGG, VMH, KEGG or MetaCyc, so a group may be only a fragment of its pathway.

1. L-alanine dehydrogenase (ALAD_L), EC 1.4.1.1
   L-Alanine + H2O + Nicotinamide adenine dinucleotide -> H+ + Nicotinamide adenine dinucleotide - reduced + Ammonium + Pyruvate  (cytosol)
   Genes: WP_067852570.1

2. Pyridoxal-5-phosphate synthase (PLPS)
   Glyceraldehyde 3-phosphate + L-Glutamine + Alpha-D-Ribose 5-phosphate -> L-Glutamate + H+ + 3 H2O + Phosphate + Pyridoxal 5'-phosphate  (cytosol)
   Genes: WP_085142112.1 and WP_085150566.1

3. Ornithine transacetylase (ORNTAC), EC 2.3.1.35
   N2-Acetyl-L-ornithine + L-Glutamate <-> N-Acetyl-L-glutamate + Ornithine  (cytosol)
   Genes: WP_067843138.1 or WP_085149825.1

4. PUTA3, EC 1.2.1.88
   L-Glutamate 5-semialdehyde + H2O + Nicotinamide adenine dinucleotide -> L-Glutamate + 2 H+ + Nicotinamide adenine dinucleotide - reduced  (cytosol)
   Genes: WP_085143263.1

Genes: WP_067852570.1, WP_067843138.1, WP_085149825.1, WP_085142112.1, WP_085150566.1, WP_085143263.1